Lipopolysaccharide biosynthesis in Martinezella lusitana

Class: Bacterial outer membrane biogenesis. Proteins placed by automatic annotation (unreviewed entries).

Member: 3-deoxy-8-phosphooctulonate synthase (EC 2.5.1.55). Genes: kdsA (GA0061101_105195, A0A1C3VG54), kdsA (GR212_07535, A0A6L9U0L1), kdsA (GGD46_004277, A0A7X0IVY4), kdsA (GGD46_004819, A0A7X0IXF7)
  D-arabinose 5-phosphate + phosphoenolpyruvate + H2O = 3-deoxy-alpha-D-manno-2-octulosonate-8-phosphate + phosphate [RHEA:14053]
